Ribosome 30S subunit in Candidatus Caldarchaeum subterraneum

Genome GCA_000270325.1 (Nitrososphaerota); 15 of 21 orthologous groups present.

- RpsB, Ribosomal protein S2 (COG0052): CSUB_C0323 (BAJ50184.1, 208 aa)
- RpsC, Ribosomal protein S3 (COG0092): CSUB_C0464 (BAJ50325.1, 203 aa)
- RpsD, Ribosomal protein S4 or related protein (COG0522): CSUB_C1609 (BAJ51460.1, 170 aa)
- RpsE, Ribosomal protein S5 (COG0098): CSUB_C0478 (BAJ50339.1, 204 aa)
- RpsG, Ribosomal protein S7 (COG0049): CSUB_C1705 (BAJ51556.1, 202 aa)
- RpsH, Ribosomal protein S8 (COG0096): CSUB_C0473 (BAJ50334.1, 127 aa)
- RpsI, Ribosomal protein S9 (COG0103): CSUB_C0320 (BAJ50181.1, 131 aa)
- RpsJ, Ribosomal protein S10 (COG0051): CSUB_C0389 (BAJ50250.1, 105 aa)
- RpsK, Ribosomal protein S11 (COG0100): CSUB_C1608 (BAJ51459.1, 147 aa)
- RpsL, Ribosomal protein S12 (COG0048): CSUB_C0063 (BAJ49927.1, 142 aa)
- RpsM, Ribosomal protein S13 (COG0099): CSUB_C0458 (BAJ50319.1, 161 aa)
- RpsN, Ribosomal protein S14 (COG0199): CSUB_C0472 (BAJ50333.1, 53 aa)
- RpsO, Ribosomal protein S15P/S13E (COG0184): CSUB_C0444 (BAJ50305.1, 144 aa)
- RpsQ, Ribosomal protein S17 (COG0186): CSUB_C0467 (BAJ50328.1, 109 aa)
- RpsS, Ribosomal protein S19 (COG0185): CSUB_C0300 (BAJ50161.1, 139 aa)
Not found in this genome: RpsA (COG0539), RpsF (COG0360), RpsP (COG0228), RpsR (COG0238), RpsT (COG0268), RpsU (COG0828)
